# Tet3
Organism: Mus musculus (translated from human by orthology)
Identifier: Q8BG87
Protein name: Methylcytosine dioxygenase TET3

Regulation collected from pathway and interaction resources:
Ar (Androgen receptor) regulates transcription of Tet3 [HTRIdb; PMID 20610535]